A KEGG organism pathway
Organism: Setaria viridis (green foxtail) (Eukaryotes > Plants > Monocots > Grass family)
The steps and any description are KEGG's general ones. This genome's genes are matched to them by orthology.

[Reaction sequence 1]
Step 1: Ethanolamine => Ethanolamine phosphate. ATP + Ethanolamine <=> ADP + Ethanolamine phosphate (R01468, EC 2.7.1.82). Catalysed by ethanolamine kinase: 117844987; choline/ethanolamine kinase: 117849963, 117854624, 117855115.
Step 2: Ethanolamine phosphate => CDP-ethanolamine. CTP + Ethanolamine phosphate <=> Diphosphate + CDP-ethanolamine (R02038, EC 2.7.7.14). Catalysed by ethanolamine-phosphate cytidylyltransferase: 117833411, 117860264, 117864186.
Step 3: CDP-ethanolamine => Phosphatidylethanolamine. CDP-ethanolamine + 1,2-Diacyl-sn-glycerol <=> CMP + Phosphatidylethanolamine (R02057, EC 2.7.8.1). Catalysed by ethanolaminephosphotransferase: 117841388, 117853953.

[Reaction sequence 2 (genes listed for only part of it)]
Step 1: Choline => Choline phosphate. ATP + Choline <=> ADP + Choline phosphate (R01021, EC 2.7.1.32). Catalysed by choline/ethanolamine kinase: 117849963, 117854624, 117855115.
Step 2: Choline phosphate => CDP-choline. CTP + Choline phosphate <=> Diphosphate + CDP-choline (R01890, EC 2.7.7.15). Catalysed by choline-phosphate cytidylyltransferase: 117838696, 117861498, 117864085.
Step 3: CDP-choline => Phosphatidylcholine. Reaction R01321. No gene is listed for this step.

[Reaction sequence 3 (genes listed for only part of it)]
Step 1: Phosphatidate => CDP-diacylglycerol. CTP + Phosphatidate <=> Diphosphate + CDP-diacylglycerol (R01799, EC 2.7.7.41). Catalysed by phosphatidate cytidylyltransferase: 117841404, 117842815, 117858342.
Step 2: CDP-diacylglycerol => Phosphatidylserine. Reaction R01800. No gene is listed for this step.
Step 3: Phosphatidylserine => Phosphatidylethanolamine. Phosphatidylserine <=> Phosphatidylethanolamine + CO2 (R02055, EC 4.1.1.65). Catalysed by phosphatidylserine decarboxylase: 117837714, 117856955.

[Further reactions]
- Phosphatidyl-N-methylethanolamine => Phosphatidyl-N-dimethylethanolamine. S-Adenosyl-L-methionine + Phosphatidyl-N-methylethanolamine <=> S-Adenosyl-L-homocysteine + Phosphatidyl-N-dimethylethanolamine (R03424, EC 2.1.1.71). Catalysed by phosphatidyl-N-methylethanolamine N-methyltransferase: 117861568.
- Phosphatidyl-N-dimethylethanolamine => Phosphatidylcholine. S-Adenosyl-L-methionine + Phosphatidyl-N-dimethylethanolamine <=> S-Adenosyl-L-homocysteine + Phosphatidylcholine (R01320, EC 2.1.1.71). Catalysed by phosphatidyl-N-methylethanolamine N-methyltransferase: 117861568.
- Choline phosphate => Choline. Choline phosphate + H2O <=> Choline + Orthophosphate (R06871, EC 3.1.3.75). Catalysed by phosphoethanolamine/phosphocholine phosphatase: 117856988.
- Phosphatidylcholine => Phosphatidate. Phosphatidylcholine + H2O <=> Phosphatidate + Choline (R01310, EC 3.1.4.4). Catalysed by phospholipase D1/2: 117834176, 117835950, 117837450, 117838732, 117839877, 117843879, 117844771, 117844841, 117845082, 117846916, 117848876, 117852524, 117856068, 117856133; phospholipase D3/4: 117852727.
- Phosphatidate => 1,2-Diacyl-sn-glycerol. Phosphatidate + H2O <=> 1,2-Diacyl-sn-glycerol + Orthophosphate (R02239, EC 3.1.3.4). Catalysed by phosphatidate phosphatase LPIN: 117847336, 117866792; diacylglycerol diphosphate phosphatase / phosphatidate phosphatase: 117843623, 117847040, 117851933, 117853038, 117854461, 117855438, 117858957, 117861089.
- 1,2-Diacyl-sn-glycerol => Phosphatidate. ATP + 1,2-Diacyl-sn-glycerol <=> ADP + Phosphatidate (R02240, EC 2.7.1.107). Catalysed by diacylglycerol kinase (ATP): 117840816, 117840916, 117848381, 117848481, 117858672, 117860965, 117861146, 117863995.
- Phosphatidylcholine => Choline phosphate + 1,2-Diacyl-sn-glycerol. Phosphatidylcholine + H2O <=> 1,2-Diacyl-sn-glycerol + Choline phosphate (R01312, EC 3.1.4.3). Catalysed by phospholipase C: 117837516, 117838744, 117859036, 117859079, 117866719.
- Phosphatidylcholine => 1-Acyl-sn-glycero-3-phosphocholine. Phosphatidylcholine + H2O <=> 1-Acyl-sn-glycero-3-phosphocholine + Fatty acid (R01315, EC 3.1.1.4). Catalysed by secretory phospholipase A2: 117838818; TAG lipase / steryl ester hydrolase / phospholipase A2 / LPA acyltransferase: 117838060, 117855186.
- 1-Acyl-sn-glycero-3-phosphocholine => Phosphatidylcholine. Acyl-CoA + 1-Acyl-sn-glycero-3-phosphocholine <=> CoA + Phosphatidylcholine (R01318, EC 2.3.1.23). Catalysed by lysophosphatidylcholine acyltransferase / lyso-PAF acetyltransferase: 117847493, 117852068, 117858062; lysophospholipid acyltransferase: 117866735.
- Phosphatidylcholine => 2-Acyl-sn-glycero-3-phosphocholine. Phosphatidylcholine + H2O <=> 2-Acyl-sn-glycero-3-phosphocholine + Fatty acid (R01316, EC 3.1.1.32). Catalysed by phospholipase A1: 117864947, 117864948; phospholipase A1: 117844208, 117864286.
- sn-Glycero-3-phosphocholine => sn-Glycerol 3-phosphate + Choline. sn-Glycero-3-phosphocholine + H2O <=> Choline + sn-Glycerol 3-phosphate (R01030, EC 3.1.4.46). Catalysed by glycerophosphoryl diester phosphodiesterase: 117839276, 117843417, 117857643; glycerophosphodiester phosphodiesterase: 117852494, 117860409, 117865722.
- sn-Glycerol 3-phosphate <=> Glycerone phosphate. sn-Glycerol 3-phosphate + NAD+ <=> Glycerone phosphate + NADH + H+ (R00842, EC 1.1.1.8). Catalysed by glycerol-3-phosphate dehydrogenase (NAD+): 117843258, 117851013, 117855232, 117858149, 117858537.
- 1-Acyl-sn-glycerol 3-phosphate => Phosphatidate. Phosphatidate + CoA <=> 1-Acyl-sn-glycerol 3-phosphate + Acyl-CoA (R02241, EC 2.3.1.51). Catalysed by 1-acyl-sn-glycerol-3-phosphate acyltransferase: 117837500; lysocardiolipin and lysophospholipid acyltransferase: 117851038, 117858910; lysophospholipid acyltransferase: 117866735; lysophosphatidic acid acyltransferase / lysophosphatidylinositol acyltransferase: 117833487, 117848569; TAG lipase / steryl ester hydrolase / phospholipase A2 / LPA acyltransferase: 117838060, 117855186.
- sn-Glycerol 3-phosphate <=> Glycerone phosphate. sn-Glycerol 3-phosphate + FAD <=> Glycerone phosphate + FADH2 (R00848, EC 1.1.5.3). Catalysed by glycerol-3-phosphate dehydrogenase: 117864490.
- sn-Glycerol 3-phosphate => 1-Acyl-sn-glycerol 3-phosphate. sn-Glycerol 3-phosphate + Acyl-CoA <=> 1-Acyl-sn-glycerol 3-phosphate + CoA (R00851, EC 2.3.1.15). Catalysed by glycerol-3-phosphate O-acyltransferase: 117837510; glycerol-3-phosphate O-acyltransferase 3/4: 117843099; glycerol-3-phosphate acyltransferase: 117835597, 117838246, 117841463, 117846837, 117847131, 117847620, 117847969, 117855033, 117857497, 117857783, 117859308, 117860869, 117866261.
- CDP-glycerol => sn-Glycerol 3-phosphate. CDP-glycerol + H2O <=> CMP + sn-Glycerol 3-phosphate (R00855, EC 3.6.1.16). Catalysed by manganese-dependent ADP-ribose/CDP-alcohol diphosphatase: 117846620, 117860064.
- Acyl-CoA + sn-Glycerol 3-phosphate => 2-Acyl-sn-glycerol 3-phosphate. sn-Glycerol 3-phosphate + Acyl-CoA <=> 2-Acyl-sn-glycerol 3-phosphate + CoA (R06872, EC 2.3.1.198). Catalysed by glycerol-3-phosphate acyltransferase: 117835597, 117838246, 117841463, 117846837, 117847131, 117847620, 117847969, 117855033, 117857497, 117857783, 117859308, 117860869, 117866261.
- Phosphatidylserine => 2-Acyl-sn-glycero-3-phosphoserine. Phosphatidylserine + H2O <=> 2-Acyl-sn-glycero-3-phosphoserine + Fatty acid (R04034, EC 3.1.1.32). Catalysed by phospholipase A1: 117864947, 117864948; phospholipase A1: 117844208, 117864286.
- 2-Acyl-sn-glycero-3-phosphocholine => sn-Glycero-3-phosphocholine. 2-Acyl-sn-glycero-3-phosphocholine + H2O <=> sn-Glycero-3-phosphocholine + Fatty acid (R02747, EC 3.1.1.5). Catalysed by lysophospholipase II: 117847505, 117848431, 117854546.
- Phosphatidylethanolamine => Phosphatidate. Phosphatidylethanolamine + H2O <=> Ethanolamine + Phosphatidate (R02051, EC 3.1.4.4). Catalysed by phospholipase D1/2: 117834176, 117835950, 117837450, 117838732, 117839877, 117843879, 117844771, 117844841, 117845082, 117846916, 117848876, 117852524, 117856068, 117856133; phospholipase D3/4: 117852727.
- Phosphatidylethanolamine => Ethanolamine phosphate + 1,2-Diacyl-sn-glycerol. Phosphatidylethanolamine + H2O <=> 1,2-Diacyl-sn-glycerol + Ethanolamine phosphate (R02052, EC 3.1.4.3). Catalysed by phospholipase C: 117837516, 117838744, 117859036, 117859079, 117866719.
- Ethanolamine phosphate => N-Methylethanolamine phosphate. S-Adenosyl-L-methionine + Ethanolamine phosphate <=> S-Adenosyl-L-homocysteine + N-Methylethanolamine phosphate (R02037, EC 2.1.1.103). Catalysed by phosphoethanolamine N-methyltransferase: 117848691, 117854984, 117854985.
- N-Methylethanolamine phosphate => Phosphodimethylethanolamine. S-Adenosyl-L-methionine + N-Methylethanolamine phosphate <=> S-Adenosyl-L-homocysteine + Phosphodimethylethanolamine (R06868, EC 2.1.1.103). Catalysed by phosphoethanolamine N-methyltransferase: 117848691, 117854984, 117854985.
- Phosphodimethylethanolamine => Choline phosphate. S-Adenosyl-L-methionine + Phosphodimethylethanolamine <=> S-Adenosyl-L-homocysteine + Choline phosphate (R06869, EC 2.1.1.103). Catalysed by phosphoethanolamine N-methyltransferase: 117848691, 117854984, 117854985.
- Ethanolamine phosphate => Ethanolamine. Ethanolamine phosphate + H2O <=> Ethanolamine + Orthophosphate (R06870, EC 3.1.3.75). Catalysed by phosphoethanolamine/phosphocholine phosphatase: 117856988.
- Phosphatidylethanolamine => 1-Acyl-sn-glycero-3-phosphoethanolamine. Phosphatidylethanolamine + H2O <=> 1-Acyl-sn-glycero-3-phosphoethanolamine + Fatty acid (R02053, EC 3.1.1.4). Catalysed by secretory phospholipase A2: 117838818; TAG lipase / steryl ester hydrolase / phospholipase A2 / LPA acyltransferase: 117838060, 117855186.
- sn-Glycero-3-phosphoethanolamine => Ethanolamine + sn-Glycerol 3-phosphate. sn-Glycero-3-phosphoethanolamine + H2O <=> Ethanolamine + sn-Glycerol 3-phosphate (R01470, EC 3.1.4.46). Catalysed by glycerophosphoryl diester phosphodiesterase: 117839276, 117843417, 117857643; glycerophosphodiester phosphodiesterase: 117852494, 117860409, 117865722.
- 1-Acyl-sn-glycero-3-phosphoethanolamine => Phosphatidylethanolamine. Phosphatidylethanolamine + CoA <=> 1-Acyl-sn-glycero-3-phosphoethanolamine + Acyl-CoA (R04480, EC 2.3.1.23). Catalysed by lysophospholipid acyltransferase: 117866735.
- Phosphatidylethanolamine => 2-Acyl-sn-glycero-3-phosphoethanolamine. Phosphatidylethanolamine + H2O <=> 2-Acyl-sn-glycero-3-phosphoethanolamine + Fatty acid (R02054, EC 3.1.1.32). Catalysed by phospholipase A1: 117864947, 117864948; phospholipase A1: 117844208, 117864286.
- 2-Acyl-sn-glycero-3-phosphoethanolamine => sn-Glycero-3-phosphoethanolamine. 2-Acyl-sn-glycero-3-phosphoethanolamine + H2O <=> Fatty acid + sn-Glycero-3-phosphoethanolamine (R03417, EC 3.1.1.5). Catalysed by lysophospholipase II: 117847505, 117848431, 117854546.
- Phosphatidylethanolamine => Phosphatidylserine. Phosphatidylethanolamine + L-Serine <=> Phosphatidylserine + Ethanolamine (R07376, EC 2.7.8.29). Catalysed by phosphatidylserine synthase 2: 117849844, 117858207.
- CDP-diacylglycerol => Phosphatidylglycerophosphate. CDP-diacylglycerol + sn-Glycerol 3-phosphate <=> CMP + Phosphatidylglycerophosphate (R01801, EC 2.7.8.5). Catalysed by CDP-diacylglycerol---glycerol-3-phosphate 3-phosphatidyltransferase: 117840395.
- Phosphatidylglycerophosphate => Phosphatidylglycerol. Phosphatidylglycerophosphate + H2O <=> Phosphatidylglycerol + Orthophosphate (R02029, EC 3.1.3.27). Catalysed by phosphatidylglycerophosphatase: 117857708.
- Phosphatidylglycerol => 1,2-Diacyl-sn-glycerol + 1,2-Diacyl-sn-glycerol. Phosphatidylglycerol + H2O <=> 1,2-Diacyl-sn-glycerol + sn-Glycerol 3-phosphate (R02027, EC 3.1.4.3). Catalysed by phospholipase C: 117837516, 117838744, 117859036, 117859079, 117866719.
- CDP-diacylglycerol + Phosphatidylglycerol => Cardiolipin. Phosphatidylglycerol + CDP-diacylglycerol <=> Cardiolipin + CMP (R02030, EC 2.7.8.41). Catalysed by cardiolipin synthase (CMP-forming): 117854559.
- Monolysocardiolipin => Cardiolipin. Acyl-CoA + Monolysocardiolipin <=> CoA + Cardiolipin (R09037, EC 2.3.1.-). Catalysed by monolysocardiolipin acyltransferase: 117847402, 117856246; lysocardiolipin and lysophospholipid acyltransferase: 117851038, 117858910.
- CDP-diacylglycerol => 1-Phosphatidyl-D-myo-inositol. CDP-diacylglycerol + myo-Inositol <=> CMP + 1-Phosphatidyl-D-myo-inositol (R01802, EC 2.7.8.11). Catalysed by CDP-diacylglycerol--inositol 3-phosphatidyltransferase: 117853930, 117862505.
- 1-Acylglycerophosphoinositol => 1-Phosphatidyl-D-myo-inositol. Acyl-CoA + 1-Acylglycerophosphoinositol <=> CoA + 1-Phosphatidyl-D-myo-inositol (R09034, EC 2.3.1.-). Catalysed by lysocardiolipin and lysophospholipid acyltransferase: 117851038, 117858910; lysophospholipid acyltransferase: 117866735; lysophosphatidic acid acyltransferase / lysophosphatidylinositol acyltransferase: 117833487, 117848569.
- 1-Acyl-sn-glycero-3-phosphoserine => Phosphatidylserine. Acyl-CoA + 1-Acyl-sn-glycero-3-phosphoserine <=> CoA + Phosphatidylserine (R09035, EC 2.3.1.-). Catalysed by lysophospholipid acyltransferase: 117866735.
- 1-Acyl-sn-glycero-3-phosphoglycerol => Phosphatidylglycerol. Acyl-CoA + 1-Acyl-sn-glycero-3-phosphoglycerol <=> CoA + Phosphatidylglycerol (R09036, EC 2.3.1.-). Catalysed by lysophosphatidylcholine acyltransferase / lyso-PAF acetyltransferase: 117847493, 117852068, 117858062; lysocardiolipin and lysophospholipid acyltransferase: 117851038, 117858910; lysophospholipid acyltransferase: 117866735.
- L-Serine => Ethanolamine. L-Serine <=> Ethanolamine + CO2 (R12757, EC 4.1.1.-). Catalysed by serine decarboxylase: 117857144.

[Compounds on the reference map, across all species]
Acyl-CoA; L-Serine; Acetaldehyde; sn-Glycerol 3-phosphate; Glycerone phosphate; Choline; Phosphatidylcholine; Ethanolamine; CDP-diacylglycerol; CDP-choline; Phosphatidylglycerol; Ethanolamine phosphate; Phosphatidylethanolamine; Phosphatidate; CDP-glycerol; CDP-ethanolamine; Choline phosphate; sn-Glycerol 1-phosphate; 1,2-Diacyl-sn-glycerol; sn-Glycero-3-phosphocholine; 1-Acyl-sn-glycerol 3-phosphate; 1-Phosphatidyl-D-myo-inositol; N-Methylethanolamine phosphate; sn-Glycero-3-phosphoethanolamine; Phosphatidyl-N-methylethanolamine; Acetylcholine; Phosphatidylserine; Acylglycerone phosphate; 1-Acylglycerophosphoinositol; L-Serine-phosphoethanolamine; Phosphatidylglycerophosphate; 2-Acyl-sn-glycerol 3-phosphate; 1-Acyl-sn-glycero-3-phosphocholine; 2-Acyl-sn-glycero-3-phosphocholine; Phosphatidyl-N-dimethylethanolamine; 1-Acyl-sn-glycero-3-phosphoethanolamine; 3-(O-Geranylgeranyl)-sn-glycerol 1-phosphate; 2,3-Bis-(O-geranylgeranyl)-sn-glycerol 1-phosphate; 2-Acyl-sn-glycero-3-phosphoethanolamine; 2-Acyl-sn-glycero-3-phosphoserine; Aminoacyl-phosphatidylglycerol; Cardiolipin; Triethanolamine; Diethanolamine; Phosphodimethylethanolamine; CDP-2,3-bis-(O-geranylgeranyl)-sn-glycerol; 1-Acyl-sn-glycero-3-phosphoserine; 1-Acyl-sn-glycero-3-phosphoglycerol; Monolysocardiolipin; Diacylglycerylhomoserine; Diacylglyceryl-N,N,N-trimethylhomoserine; 2,3-Bis-(O-geranylgeranyl)-sn-glycero-1-phospho-L-serine; 2,3-Bis-(O-phytanyl)-sn-glycerol 1-phosphate; Heptaprenylglyceryl phosphate; Heptaprenylglycerol; Diacetylheptaprenylglycerol

The pathway described above: Glycerophospholipid metabolism - Setaria viridis (green foxtail)
KEGG pathway svs00564
Class: Metabolism > Lipid metabolism

[Modules complete in this genome]
- Phosphatidylethanolamine (PE) biosynthesis, ethanolamine => PE (M00092)

[Related pathways]
- Glycolysis / Gluconeogenesis; Glycine, serine and threonine metabolism; Glycerolipid metabolism; Inositol phosphate metabolism; Glycosylphosphatidylinositol (GPI)-anchor biosynthesis; Ether lipid metabolism; Pyruvate metabolism
